A KEGG organism pathway
Organism: Gossypium raimondii (Eukaryotes > Plants > Eudicots > Mallow family)
Projected from a reference pathway through KEGG orthologs, so not all of it need apply to this organism.

## Reaction sequence 1 (genes listed for only part of it)
(1) L-Methionine => S-Adenosyl-L-methionine. Orthophosphate + Diphosphate + S-Adenosyl-L-methionine <=> ATP + L-Methionine + H2O (R00177, EC 2.5.1.6). Catalysed by S-adenosylmethionine synthetase: 105761800, 105764021, 105767973, 105791487, 105795115, 105796950, 105799748, 105802918.
(2) S-Adenosyl-L-methionine => S-Adenosylmethioninamine. S-Adenosyl-L-methionine + H+ <=> S-Adenosylmethioninamine + CO2 (R00178, EC 4.1.1.50). Catalysed by S-adenosylmethionine decarboxylase: 105770083, 105778356, 105782895, 105790376, 105794279, 105796794, 105800676.
(3) S-Adenosylmethioninamine => 5'-Methylthioadenosine. S-Adenosylmethioninamine + Putrescine <=> 5'-Methylthioadenosine + Spermidine (R01920, EC 2.5.1.16). Catalysed by spermidine synthase: 105765461, 105770463, 105791123, 105794668.
(4) 5'-Methylthioadenosine => 5-Methylthio-D-ribose. 5'-Methylthioadenosine + H2O <=> Adenine + 5-Methylthio-D-ribose (R01401, EC 3.2.2.16). Catalysed by 5'-methylthioadenosine nucleosidase: 105795383.
(5) 5-Methylthio-D-ribose => S-Methyl-5-thio-D-ribose 1-phosphate. ATP + 5-Methylthio-D-ribose <=> ADP + S-Methyl-5-thio-D-ribose 1-phosphate (R04143, EC 2.7.1.100). Catalysed by 5-methylthioribose kinase: 105762791, 105762792, 105781304.
(6) S-Methyl-5-thio-D-ribose 1-phosphate <=> S-Methyl-5-thio-D-ribulose 1-phosphate (R04420, EC 5.3.1.23). Catalysed by methylthioribose-1-phosphate isomerase: 105783730, 105795899.
(7) S-Methyl-5-thio-D-ribulose 1-phosphate => 2,3-Diketo-5-methylthiopentyl-1-phosphate. S-Methyl-5-thio-D-ribulose 1-phosphate <=> 2,3-Diketo-5-methylthiopentyl-1-phosphate + H2O (R07392, EC 4.2.1.109). Catalysed by methylthioribulose 1-phosphate dehydratase / enolase-phosphatase E1: 105778963, 105783073, 105783916.
(8) 2,3-Diketo-5-methylthiopentyl-1-phosphate => 2-Hydroxy-3-keto-5-methylthiopentenyl-1-phosphate. Reaction R07393. No gene is listed for this step.
(9) 2-Hydroxy-3-keto-5-methylthiopentenyl-1-phosphate => 1,2-Dihydroxy-5-(methylthio)pent-1-en-3-one. Reaction R07394. No gene is listed for this step.
- Alternative to steps 8-9: 2,3-Diketo-5-methylthiopentyl-1-phosphate => 1,2-Dihydroxy-5-(methylthio)pent-1-en-3-one. 2,3-Diketo-5-methylthiopentyl-1-phosphate + H2O <=> 1,2-Dihydroxy-5-(methylthio)pent-1-en-3-one + Orthophosphate (R07395, EC 3.1.3.77). Catalysed by methylthioribulose 1-phosphate dehydratase / enolase-phosphatase E1: 105778963, 105783073, 105783916.
(10) 1,2-Dihydroxy-5-(methylthio)pent-1-en-3-one => 4-Methylthio-2-oxobutanoic acid. 1,2-Dihydroxy-5-(methylthio)pent-1-en-3-one + Oxygen <=> 4-Methylthio-2-oxobutanoic acid + Formate (R07364, EC 1.13.11.54). Catalysed by 1,2-dihydroxy-3-keto-5-methylthiopentene dioxygenase: 105796682, 105800544.
(11) 4-Methylthio-2-oxobutanoic acid => L-Methionine. 4-Methylthio-2-oxobutanoic acid + L-Glutamate <=> L-Methionine + 2-Oxoglutarate (R07396, EC 2.6.1.5). Catalysed by tyrosine aminotransferase: 105782332, 105784054, 105794853, 105794854. Alternatively: L-Glutamine + 4-Methylthio-2-oxobutanoic acid <=> 2-Oxoglutaramate + L-Methionine (R12507, EC 2.6.1.117). Catalysed by L-glutamine---4-(methylsulfanyl)-2-oxobutanoate aminotransferase: 105797179.

## Reaction sequence 2 (genes listed for only part of it)
(1) L-Aspartate => 4-Phospho-L-aspartate. ATP + L-Aspartate <=> ADP + 4-Phospho-L-aspartate (R00480, EC 2.7.2.4). Catalysed by aspartate kinase: 105770068, 105798012; bifunctional aspartokinase / homoserine dehydrogenase 1: 105792764.
(2) 4-Phospho-L-aspartate => L-Aspartate 4-semialdehyde. L-Aspartate 4-semialdehyde + Orthophosphate + NADP+ <=> 4-Phospho-L-aspartate + NADPH + H+ (R02291, EC 1.2.1.11). Catalysed by aspartate-semialdehyde dehydrogenase: 105764404, 105783680.
(3) L-Aspartate 4-semialdehyde <=> L-Homoserine. L-Homoserine + NAD+ <=> L-Aspartate 4-semialdehyde + NADH + H+ (R01773, EC 1.1.1.3). Catalysed by bifunctional aspartokinase / homoserine dehydrogenase 1: 105792764. Alternatively: L-Homoserine + NADP+ <=> L-Aspartate 4-semialdehyde + NADPH + H+ (R01775, EC 1.1.1.3). Catalysed by bifunctional aspartokinase / homoserine dehydrogenase 1: 105792764.
(4) L-Homoserine <=> O-Succinyl-L-homoserine. Reaction R01777. No gene is listed for this step.
(5) O-Succinyl-L-homoserine => L-Cystathionine. O-Succinyl-L-homoserine + L-Cysteine <=> L-Cystathionine + Succinate (R03260, EC 2.5.1.48). Catalysed by cystathionine gamma-synthase: 105766331, 105780101.
(6) From the product of step 3: L-Homoserine => O-Phospho-L-homoserine. ATP + L-Homoserine <=> ADP + O-Phospho-L-homoserine (R01771, EC 2.7.1.39). Catalysed by homoserine kinase: 105795032.
(7) O-Phospho-L-homoserine => L-Cystathionine. O-Phospho-L-homoserine + L-Cysteine <=> L-Cystathionine + Orthophosphate (R13363, EC 2.5.1.160). Catalysed by plant cystathionine gamma-synthase: 105766331, 105780101.
(8) L-Cystathionine => L-Homocysteine. L-Cystathionine + H2O <=> L-Homocysteine + Ammonia + Pyruvate (R01286, EC 4.4.1.13). Catalysed by cysteine-S-conjugate beta-lyase: 105761584.
(9) L-Homocysteine => L-Methionine. 5-Methyltetrahydropteroyltri-L-glutamate + L-Homocysteine <=> Tetrahydropteroyltri-L-glutamate + L-Methionine (R04405, EC 2.1.1.14). Catalysed by 5-methyltetrahydropteroyltriglutamate--homocysteine methyltransferase: 105782513, 105783124, 105792627, 105793304, 105804423.

## Reaction sequence 3
(1) L-Methionine => S-Adenosyl-L-methionine. Reaction R00177 (105761800, 105764021, 105767973, 105791487, 105795115, 105796950, 105799748, 105802918), as in step 1 of reaction sequence 1.
(2) S-Adenosyl-L-methionine => 1-Aminocyclopropane-1-carboxylate. S-Adenosyl-L-methionine <=> 1-Aminocyclopropane-1-carboxylate + 5'-Methylthioadenosine (R00179, EC 4.4.1.14). Catalysed by 1-aminocyclopropane-1-carboxylate synthase: 105766030, 105767540, 105767610, 105777048, 105789777, 105791126, 105802246, 105804075; 1-aminocyclopropane-1-carboxylate synthase 1/2/6: 105763853, 105765261, 105788281, 105791392, 105801920, 105802741.
(3) 1-Aminocyclopropane-1-carboxylate => Ethylene. 1-Aminocyclopropane-1-carboxylate + Ascorbate + Oxygen <=> Ethylene + Cyanide ion + Dehydroascorbate + CO2 + 2 H2O (R07214, EC 1.14.17.4). Catalysed by aminocyclopropanecarboxylate oxidase: 105769639, 105773340, 105783020, 105789924, 105789967, 105790536, 105791688, 105796114, 105797149, 105802573, 105803453.

## Reaction sequence 4
(1) L-Serine <=> O-Acetyl-L-serine. L-Serine + Acetyl-CoA <=> O-Acetyl-L-serine + CoA (R00586, EC 2.3.1.30). Catalysed by serine O-acetyltransferase: 105781619, 105782236, 105784007, 105787406.
(2) O-Acetyl-L-serine + Hydrogen sulfide => L-Cysteine. O-Acetyl-L-serine + Hydrogen sulfide <=> L-Cysteine + Acetate (R00897, EC 2.5.1.47). Catalysed by cysteine synthase: 105768556, 105782794, 105782798, 105783444, 105792571, 105800458, 105800522; L-3-cyanoalanine synthase/ cysteine synthase: 105802709, 105802711.

## Reaction sequence 5 (genes listed for only part of it)
(1) L-Methionine => S-Adenosyl-L-methionine. Reaction R00177 (105761800, 105764021, 105767973, 105791487, 105795115, 105796950, 105799748, 105802918), as in step 1 of reaction sequence 1.
(2) S-Adenosyl-L-methionine => S-Adenosyl-L-homocysteine. S-Adenosyl-L-methionine + DNA cytosine <=> S-Adenosyl-L-homocysteine + 5-Methylcytosine in DNA (R04858, EC 2.1.1.37). Catalysed by DNA (cytosine-5)-methyltransferase 1: 105779935, 105785483, 105786098, 105791870; DNA (cytosine-5)-methyltransferase 3: 105770274.
(3) S-Adenosyl-L-homocysteine => L-Homocysteine. S-Adenosyl-L-homocysteine + H2O <=> Adenosine + L-Homocysteine (R00192, EC 3.13.2.1). Catalysed by adenosylhomocysteinase: 105776320, 105788541, 105796484, 105800388.
(4) L-Serine + L-Homocysteine => L-Cystathionine. Reaction R01290. No gene is listed for this step.

## Further reactions
- L-Methionine => Methanethiol. L-Methionine + H2O <=> Methanethiol + Ammonia + 2-Oxobutanoate (R00654, EC 4.4.1.11). Catalysed by methionine-gamma-lyase: 105765340, 105800198.
- L-Methionine => 4-Methylthio-2-oxobutanoic acid. L-Methionine + Indolepyruvate <=> 4-Methylthio-2-oxobutanoic acid + L-Tryptophan (R12055, EC 2.6.1.-). Catalysed by aromatic aminotransferase: 105768351.
- S-Adenosyl-L-methionine => Nicotianamine + 5'-Methylthioadenosine. 3 S-Adenosyl-L-methionine <=> 3 5'-Methylthioadenosine + Nicotianamine (R00075, EC 2.5.1.43). Catalysed by nicotianamine synthase: 105761119, 105767526, 105781107, 105792468, 105793510.
- 1,2-Dihydroxy-5-(methylthio)pent-1-en-3-one => 3-(Methylthio)propanoate. 1,2-Dihydroxy-5-(methylthio)pent-1-en-3-one + Oxygen <=> 3-(Methylthio)propanoate + Formate + CO (R07363, EC 1.13.11.53). Catalysed by 1,2-dihydroxy-3-keto-5-methylthiopentene dioxygenase: 105796682, 105800544.
- L-Homocysteine => L-Methionine. S-Methyl-L-methionine + L-Homocysteine <=> 2 L-Methionine (R11063, EC 2.1.1.10). Catalysed by homocysteine S-methyltransferase: 105790700, 105794739, 105796669.
- O-Acetyl-L-homoserine => L-Homocysteine. O-Acetyl-L-homoserine + Thiosulfate + Thioredoxin + H+ <=> L-Homocysteine + Sulfite + Thioredoxin disulfide + Acetate (R02026). Catalysed by cystathionine gamma-synthase: 105766331, 105780101.
- O-Acetyl-L-homoserine => L-Cystathionine. O-Acetyl-L-homoserine + L-Cysteine <=> L-Cystathionine + Acetate (R03217, EC 2.5.1.48). Catalysed by cystathionine gamma-synthase: 105766331, 105780101.
- O-Succinyl-L-homoserine => 2-Oxobutanoate. O-Succinyl-L-homoserine + H2O <=> 2-Oxobutanoate + Succinate + Ammonia (R00999, EC 2.5.1.48). Catalysed by cystathionine gamma-synthase: 105766331, 105780101.
- 2-Oxobutanoate <=> (S)-2-Aminobutanoate. (S)-2-Aminobutanoate + 2-Oxoglutarate <=> 2-Oxobutanoate + L-Glutamate (R10991, EC 2.6.1.42). Catalysed by branched-chain amino acid aminotransferase: 105770382, 105770827, 105774663, 105786051, 105786055, 105797277, 105804077.
- (S)-2-Aminobutanoate => gamma-L-Glutamyl-L-2-aminobutyrate. ATP + L-Glutamate + (S)-2-Aminobutanoate <=> ADP + Orthophosphate + gamma-L-Glutamyl-L-2-aminobutyrate (R10993, EC 6.3.2.2). Catalysed by glutamate---cysteine ligase: 105800237.
- gamma-L-Glutamyl-L-2-aminobutyrate => Ophthalmate. ATP + gamma-L-Glutamyl-L-2-aminobutyrate + Glycine <=> ADP + Orthophosphate + Ophthalmate (R10994, EC 6.3.2.3). Catalysed by glutathione synthase: 105788073.
- 2-Oxobutanoate <=> (S)-2-Aminobutanoate. L-Alanine + 2-Oxobutanoate <=> Pyruvate + (S)-2-Aminobutanoate (R10992, EC 2.6.1.44). Catalysed by alanine-glyoxylate transaminase / (R)-3-amino-2-methylpropionate-pyruvate transaminase: 105777154, 105777171, 105796307, 105800469.
- O-Succinyl-L-homoserine => L-Homocysteine. O-Succinyl-L-homoserine + Hydrogen sulfide <=> L-Homocysteine + Succinate (R01288, EC 2.5.1.48). Catalysed by cystathionine gamma-synthase: 105766331, 105780101.
- L-Cysteine <=> Pyruvate. L-Cysteine + H2O <=> Hydrogen sulfide + Pyruvate + Ammonia (R00782, EC 4.4.1.13, 4.4.1.28). Catalysed by cysteine-S-conjugate beta-lyase: 105761584; L-cysteine desulfhydrase: 105761151, 105790386, 105802893.
- 3-Sulfino-L-alanine => 3-Sulfinylpyruvate. 3-Sulfino-L-alanine + 2-Oxoglutarate <=> 3-Sulfinylpyruvate + L-Glutamate (R02619, EC 2.6.1.1). Catalysed by aspartate aminotransferase, chloroplastic: 105769868, 105773615; aspartate aminotransferase, cytoplasmic: 105763851, 105764130, 105772689; aspartate aminotransferase, mitochondrial: 105778573, 105798041.
- Mercaptopyruvate => 3-Mercaptolactate. 3-Mercaptolactate + NAD+ <=> Mercaptopyruvate + NADH + H+ (R03104, EC 1.1.1.27). Catalysed by L-lactate dehydrogenase: 105765136, 105770522, 105789910.
- Mercaptopyruvate => Pyruvate. Mercaptopyruvate + Thioredoxin <=> Hydrogen sulfide + Pyruvate + Thioredoxin disulfide (R03105, EC 2.8.1.2). Catalysed by thiosulfate/3-mercaptopyruvate sulfurtransferase: 105782773.
- L-Cysteine <=> Mercaptopyruvate. L-Cysteine + 2-Oxoglutarate <=> Mercaptopyruvate + Glutamate (R00896, EC 2.6.1.1). Catalysed by aspartate aminotransferase, chloroplastic: 105769868, 105773615; aspartate aminotransferase, cytoplasmic: 105763851, 105764130, 105772689; aspartate aminotransferase, mitochondrial: 105778573, 105798041.
- L-Cysteate <=> 3-Sulfopyruvate. L-Cysteate + 2-Oxoglutarate <=> 3-Sulfopyruvate + L-Glutamate (R02433, EC 2.6.1.1). Catalysed by aspartate aminotransferase, chloroplastic: 105769868, 105773615; aspartate aminotransferase, cytoplasmic: 105763851, 105764130, 105772689; aspartate aminotransferase, mitochondrial: 105778573, 105798041.
- D-Cysteine => Pyruvate. D-Cysteine + H2O <=> Hydrogen sulfide + Ammonia + Pyruvate (R01874, EC 4.4.1.15). Catalysed by D-cysteine desulfhydrase: 105764303, 105801690.
- L-Cystine => Thiocysteine. L-Cystine + H2O <=> Pyruvate + Ammonia + Thiocysteine (R02408, EC 4.4.1.13). Catalysed by cysteine-S-conjugate beta-lyase: 105761584.
- O-Phospho-L-serine <=> 3-Phosphonooxypyruvate. O-Phospho-L-serine + 2-Oxoglutarate <=> 3-Phosphonooxypyruvate + L-Glutamate (R04173, EC 2.6.1.52). Catalysed by phosphoserine aminotransferase: 105800558.
- 3-Phosphonooxypyruvate <=> 3-Phospho-D-glycerate. 3-Phospho-D-glycerate + NAD+ <=> 3-Phosphonooxypyruvate + NADH + H+ (R01513, EC 1.1.1.95). Catalysed by D-3-phosphoglycerate dehydrogenase / 2-oxoglutarate reductase: 105762798, 105772986, 105779839, 105783122.
- O-Phospho-L-serine => L-Cysteine. O-Phospho-L-serine + Hydrogen sulfide <=> L-Cysteine + Orthophosphate (R07274, EC 2.5.1.47). Catalysed by cysteine synthase: 105768556, 105782794, 105782798, 105783444, 105792571, 105800458, 105800522.
- O-Acetyl-L-serine => S-Sulfo-L-cysteine. O-Acetyl-L-serine + Thiosulfate <=> S-Sulfo-L-cysteine + Acetate (R03132, EC 2.5.1.144). Catalysed by S-sulfo-L-cysteine synthase (O-acetyl-L-serine-dependent): 105783524.
- (2R)-3-Sulfolactate <=> 3-Sulfopyruvate. (2R)-3-Sulfolactate + NAD+ <=> 3-Sulfopyruvate + NADH + H+ (R07136, EC 1.1.1.37). Catalysed by malate dehydrogenase: 105762413, 105777427, 105796729, 105800362; malate dehydrogenase: 105766386, 105778421, 105786046, 105787721, 105787934, 105788417, 105802055.

## Compounds on the reference map, across all species
S-Adenosyl-L-methionine; S-Adenosyl-L-homocysteine; Pyruvate; L-Alanine; L-Aspartate; Glutathione; Sulfate; L-Serine; L-Methionine; Sulfite; L-Cysteine; 2-Oxobutanoate; L-Homocysteine; 5'-Methylthioadenosine; 3-Phospho-D-glycerate; L-Homoserine; Hydrogen sulfide; Methanethiol; L-Aspartate 4-semialdehyde; L-Cystine; L-Cysteate; 3-Sulfino-L-alanine; D-Cysteine; Mercaptopyruvate; O-Acetyl-L-serine; O-Phospho-L-serine; O-Acetyl-L-homoserine; O-Phospho-L-homoserine; O-Succinyl-L-homoserine; S-Adenosylmethioninamine; 4-Methylthio-2-oxobutanoic acid; 1-Aminocyclopropane-1-carboxylate; L-Homocystine; Thiocysteine; Dehydroalanine; L-Cystathionine; (S)-2-Aminobutanoate; L-Methionine S-oxide; 4-Phospho-L-aspartate; 5-Methylthio-D-ribose; N-Formylmethionine; 3-Phosphonooxypyruvate; S-Inosyl-L-homocysteine; S-Ribosyl-L-homocysteine; S-Methyl-5-thio-D-ribose 1-phosphate; S-Methyl-5-thio-D-ribulose 1-phosphate; Nicotianamine; Aminoacyl-L-methionine; S-Glutathionyl-L-cysteine; 3-Sulfinylpyruvate; 3-Sulfopyruvate; 3-Mercaptolactate; S-Sulfo-L-cysteine; Ethylene; 3-(Methylthio)propanoate; Sulfur dioxide; 1-Deoxy-D-xylulose 5-phosphate; HSO3-; (S)-3-Sulfolactate; (2R)-3-Sulfolactate; 1,2-Dihydroxy-5-(methylthio)pent-1-en-3-one; 2,3-Diketo-5-methylthiopentyl-1-phosphate; 2-Hydroxy-3-keto-5-methylthiopentenyl-1-phosphate; N-Acyl-L-homoserine lactone; 5'-S-Methyl-5'-thioinosine; gamma-L-Glutamyl-L-2-aminobutyrate; Ophthalmate; S-Methyl-1-thio-D-xylulose 5-phosphate

Name of this pathway: Cysteine and methionine metabolism - Gossypium raimondii
KEGG pathway gra00270
Class: Metabolism > Amino acid metabolism

Cysteine and methionine are sulfur-containing amino acids. Cysteine is synthesized from serine through different pathways in different organism groups. In bacteria and plants, cysteine is converted from serine (via acetylserine) by transfer of hydrogen sulfide. In animals, methionine-derived homocysteine is used as sulfur source and its condensation product with serine (cystathionine) is converted to cysteine. Cysteine is metabolized to pyruvate in multiple routes. Methionine is an essential amino acid, which animals cannot synthesize. In bacteria and plants, methionine is synthesized from aspartate. S-Adenosylmethionine (SAM), synthesized from methionine and ATP, is a methyl group donor in many important transfer reactions including DNA methylation for regulation of gene expression. SAM may also be used to regenerate methionine in the methionine salvage pathway.

## Modules complete in this genome
- Cysteine biosynthesis, serine => cysteine (M00021)
- Ethylene biosynthesis, methionine => ethylene (M00368)
- Methionine salvage pathway (M00034)
- Methionine biosynthesis, aspartate => homoserine => methionine (M00017)

## Related pathways
- Glycolysis / Gluconeogenesis; Alanine, aspartate and glutamate metabolism; Glycine, serine and threonine metabolism; Valine, leucine and isoleucine biosynthesis; Taurine and hypotaurine metabolism; Glutathione metabolism; Pyruvate metabolism; Propanoate metabolism; Pantothenate and CoA biosynthesis; Terpenoid backbone biosynthesis; Sulfur metabolism
